A KEGG organism pathway
Organism: Janibacter cremeus (Prokaryotes > Bacteria > Actinomycetota > Janibacter)
The steps and any description are KEGG's general ones. This genome's genes are matched to them by orthology.
Only part of this genome's gene assignments is listed here.

Reaction sequence 1 (genes listed for only part of it):
1. Catechol => 2-Hydroxymuconate semialdehyde. Catechol + Oxygen <=> 2-Hydroxymuconate semialdehyde (R00816, EC 1.13.11.2). Catalysed by catechol 2,3-dioxygenase: O9K63_12525.
2. 2-Hydroxymuconate semialdehyde => 2-Hydroxymuconate. 2-Hydroxymuconate semialdehyde + NAD+ + H2O <=> 2-Hydroxymuconate + NADH + H+ (R02762, EC 1.2.1.85). Catalysed by aminomuconate-semialdehyde/2-hydroxymuconate-6-semialdehyde dehydrogenase: O9K63_12605.
3. 2-Hydroxymuconate <=> gamma-Oxalocrotonate (R03966, EC 5.3.2.6). Catalysed by 4-oxalocrotonate tautomerase: O9K63_12600.
4. gamma-Oxalocrotonate => 2-Hydroxy-2,4-pentadienoate. gamma-Oxalocrotonate <=> 2-Hydroxy-2,4-pentadienoate + CO2 (R02602, EC 4.1.1.77). Catalysed by 2-oxo-3-hexenedioate decarboxylase: O9K63_12595.
Alternative to steps 2-4: 2-Hydroxymuconate semialdehyde => 2-Hydroxy-2,4-pentadienoate. 2-Hydroxy-2,4-pentadienoate + Formate <=> 2-Hydroxymuconate semialdehyde + H2O (R02604, EC 3.7.1.9). Catalysed by 2-hydroxymuconate-semialdehyde hydrolase: O9K63_12420, O9K63_12650.
5. 2-Hydroxy-2,4-pentadienoate => 4-Hydroxy-2-oxopentanoate. 2-Hydroxy-2,4-pentadienoate + H2O <=> 4-Hydroxy-2-oxopentanoate (R02601, EC 4.2.1.80). Catalysed by 2-keto-4-pentenoate hydratase: O9K63_12580.
6. 4-Hydroxy-2-oxopentanoate => Pyruvate + Acetaldehyde. Acetaldehyde + Pyruvate <=> 4-Hydroxy-2-oxopentanoate (R00750, EC 4.1.3.39). Catalysed by 4-hydroxy 2-oxovalerate aldolase: dmpG (O9K63_12590).
7. Acetaldehyde <=> Acetyl-CoA. Acetaldehyde + CoA + NAD+ <=> Acetyl-CoA + NADH + H+ (R00228, EC 1.2.1.10). Catalysed by acetaldehyde dehydrogenase: O9K63_12585.
8. New starting compound: 4-Methylcatechol => 2-Hydroxy-5-methyl-cis,cis-muconic semialdehyde. 4-Methylcatechol + Oxygen <=> 2-Hydroxy-5-methyl-cis,cis-muconic semialdehyde (R05295, EC 1.13.11.2). Catalysed by catechol 2,3-dioxygenase: O9K63_12525.
9. 2-Hydroxy-5-methyl-cis,cis-muconic semialdehyde => 2-Hydroxy-5-methyl-cis,cis-muconate. 2-Hydroxy-5-methyl-cis,cis-muconic semialdehyde + NAD+ + H2O <=> 2-Hydroxy-5-methyl-cis,cis-muconate + NADH + H+ (R05353, EC 1.2.1.85). Catalysed by aminomuconate-semialdehyde/2-hydroxymuconate-6-semialdehyde dehydrogenase: O9K63_12605.
10. 2-Hydroxy-5-methyl-cis,cis-muconate <=> 2-Oxo-5-methyl-cis-muconate (R05389, EC 5.3.2.6). Catalysed by 4-oxalocrotonate tautomerase: O9K63_12600.
11. 2-Oxo-5-methyl-cis-muconate => 2-Hydroxy-cis-hex-2,4-dienoate. 2-Oxo-5-methyl-cis-muconate <=> 2-Hydroxy-cis-hex-2,4-dienoate + CO2 (R05374, EC 4.1.1.77). Catalysed by 2-oxo-3-hexenedioate decarboxylase: O9K63_12595.
Alternative to steps 9-11: 2-Hydroxy-5-methyl-cis,cis-muconic semialdehyde => 2-Hydroxy-cis-hex-2,4-dienoate. 2-Hydroxy-5-methyl-cis,cis-muconic semialdehyde + H2O <=> Formate + 2-Hydroxy-cis-hex-2,4-dienoate (R05865, EC 3.7.1.9). Catalysed by 2-hydroxymuconate-semialdehyde hydrolase: O9K63_12420, O9K63_12650.
12. 2-Hydroxy-cis-hex-2,4-dienoate => 4-Hydroxy-2-oxohexanoic acid. Reaction R05864.
13. 4-Hydroxy-2-oxohexanoic acid => Pyruvate + Propanal. Reaction R05298.
14. Propanal <=> Propanoyl-CoA. Reaction R09097.

Further reactions:
2,3-Dihydroxytoluene => 2-Hydroxy-6-keto-2,4-heptadienoate. 2,3-Dihydroxytoluene + Oxygen <=> 2-Hydroxy-6-keto-2,4-heptadienoate (R04089, EC 1.13.11.2). Catalysed by catechol 2,3-dioxygenase: O9K63_12525.

Name of this pathway: Xylene degradation - Janibacter cremeus
KEGG pathway jcr00622
Class: Metabolism > Xenobiotics biodegradation and metabolism

Modules complete in this genome:
Catechol meta-cleavage, catechol => acetyl-CoA / 4-methylcatechol => propanoyl-CoA (M00569)
